EMBL GEMs Photobacterium proteolyticum 13 12: genome-scale metabolic model of Photobacterium proteolyticum 13 12
Built automatically with CarveMe from the RefSeq genome (Machado et al. 2018, PMID 30192979).

The model has 2252 reactions, 1480 metabolites and 1195 genes. Metabolites by compartment: cytosol 888, periplasm 336, extracellular space 256.
The model file names no subsystems; reactions are grouped by the subsystem or pathway that their identifiers have in BiGG, VMH, KEGG or MetaCyc, so a group may be only a fragment of its pathway.

Subsystems (reactions, genes):
- Exchange and demand reactions: 254, 0
- Glycerophospholipid metabolism: 217, 25
- Transport, Inner Membrane: 205, 129
- Transport, Outer Membrane Porin: 201, 10
- Cofactor and Prosthetic Group Biosynthesis: 171, 174
- Nucleotide Salvage Pathway: 130, 87
- Cell Envelope Biosynthesis: 111, 47
- Alternate Carbon Metabolism: 96, 107
- Transport: 80, 105
- Membrane Lipid Metabolism: 57, 36
- Inorganic Ion Transport and Metabolism: 47, 47
- Transport, extracellular: 45, 46
- Lipopolysaccharide Biosynthesis / Recycling: 41, 31
- Transport, Outer Membrane: 40, 21
- Oxidative Phosphorylation: 35, 56
- Murein Recycling: 31, 33
- Arginine and proline metabolism: 30, 30
- Purine and Pyrimidine Biosynthesis: 24, 27
- Glycolysis / Gluconeogenesis: 23, 35
- Reactions with no subsystem: 23, 25
- Tyrosine, Tryptophan, and Phenylalanine Metabolism: 21, 26
- Valine, leucine, and isoleucine metabolism: 19, 15
- Methionine Metabolism: 17, 17
- PHAs Metabolism: 16, 2
- Nitrogen metabolism: 16, 22
- Histidine metabolism: 15, 15
- Threonine and Lysine Metabolism: 15, 24
- Pyruvate metabolism: 13, 27
- Murein Biosynthesis: 13, 9
- Cysteine Metabolism: 13, 31
- Pentose phosphate pathway: 13, 12
- Citric Acid Cycle: 12, 21
- Glycine and Serine Metabolism: 12, 20
- Folate Metabolism: 11, 10
- Alanine and Aspartate Metabolism: 11, 15
- Carbohydrates and related molecules: 9, 5
- 4 hydroxyphenylacetate catabolism: 7, 4
- Tyrosine metabolism: 7, 4
- Anaplerotic Reactions: 7, 10
- Lysine metabolism: 6, 4
- Energy Metabolism: 6, 6
- Fatty Acid Metabolism: 6, 5
- Aromatic Compounds Degradation, B Ketoadipate pathway: 5, 1
- Fatty acid activation: 5, 5
- Glutamate metabolism: 5, 13
- NAD Metabolism: 5, 2
- Galactose metabolism: 4, 1
- Lipids: 4, 2
- Amino Acid Metabolism: 4, 5
- Methylglyoxal Metabolism: 4, 7
- Fatty Acid Degradation: 3, 6
- Glycerolipid metabolism: 3, 5
- Sulfur metabolism: 3, 4
- Nucleotides: 3, 3
- Glyoxylate and dicarboxylate metabolism: 3, 4
- Glycine, serine, alanine, and threonine metabolism: 3, 4
- Central Metabolism: 3, 7
- Aromatic Acid Breakdown: 2, 1
- Amino acids and related molecules: 2, 2
- Propanoate metabolism: 2, 4
- Redox Metabolism: 2, 2
- Alternate Carbon and Nitrogen source, Amines and Polyamines Metabolism: 2, 2
- Other Amino Acid Metabolism: 2, 5
- Riboflavin metabolism: 2, 3
- Phosphate and sulfur: 2, 1
- Putative Transporters: 2, 2
- Glyoxylate Metabolism: 2, 2
- Nitrite metabolism: 2, 2
- Biomass and maintenance functions: 2, 3
- Gluconeogenesis: 2, 0
- Respiration: 2, 2
- Benzoate degradation: 1, 1
- Urea cycle and metabolism of amino groups: 1, 2
- Vitamins and Cofactor Biosynthesis: 1, 1
- IMP Biosynthesis: 1, 2
- ARG transport: 1, 1
- Glycine, serine and threonine metabolism: 1, 1
- Cellulose Metabolism: 1, 1
- Transport, ABC system: 1, 0
- Pyrimidine metabolism: 1, 1
- Tetrahydrobiopterin: 1, 1
- Valine, leucine and isoleucine degradation: 1, 0
- Methane metabolism: 1, 2
- Wood Ljungadhl Pathway: 1, 1
- Iron uptake and metabolism: 1, 3
- Membrane bioenergetics: 1, 1
- Calvin cycle/Pentose phosphate pathway: 1, 1
- Glutathione metabolism: 1, 1
- Butanoate metabolism: 1, 1
- Terpenoid backbone biosynthesis: 1, 1
- Channel-type facilitator: 1, 1
- Starch and sucrose metabolism: 1, 2
- Nucleotide Metabolism: 1, 1
- Polyprenyl Metabolism: 1, 1
- Inositol Metabolism: 1, 1
- Other: 1, 0
- Nitrate Reduction Pathway: 1, 0
- TCA cycle: 1, 1
- Homogentisate Pathway: 1, 1
- Vitamin B6 metabolism: 1, 1
- Raffinose Metabolism: 1, 1
- Alternate Carbon source: 1, 0
- Glycogen and sucrose metabolism: 1, 1
- Alanine, aspartate and glutamate metabolism: 1, 1
- Oxidoreduction of electron transfer metabolites: 1, 1
- FUM transport: 1, 3
- Cofactor and Prosthetic Group Metabolism: 1, 3
- Thiamine metabolism: 1, 1
- Tryptophan metabolism: 1, 4
- Aminosugar metabolism: 1, 1
- UREA CYCLE: 1, 3
- Nucleotides and nucleic acids: 1, 2

Biomass reaction Biomass reaction: 0.000215957 10-Formyltetrahydrofolate + 0.497466 L-Alanine + 0.000215957 S-Adenosyl-L-methionine + 0.286451 L-Arginine + 0.233442 L-Asparagine + 0.233442 L-Aspartate + 52.4155 ATP + 0.00504062 Calcium + 0.00504062 Chloride + 0.000557809 Coenzyme A + 9.68419e-05 Co2+ + 0.129292 CTP + 0.000686609 Cu2+ + 0.0886878 L-Cysteine + 0.0253397 DATP + 0.0261638 DCTP + 0.0261638 DGTP + 0.0253397 DTTP + 0.000215957 Flavin adenine dinucleotide oxidized + 0.00650293 Fe2+ + 0.00756142 Fe3+ + 0.254849 L-Glutamine + 0.254849 L-Glutamate + 0.59329 Glycine + 0.208303 GTP + 47.0666 H2O + 0.0917461 L-Histidine + 0.281354 L-Isoleucine + 0.189029 Potassium + 0.436303 L-Leucine + 0.332324 L-Lysine + 0.148832 L-Methionine + 0.00840103 Magnesium + 0.000215957 5,10-Methylenetetrahydrofolate + 0.000669178 Mn2+ + 9.68419e-05 Menaquinol 8 + 0.00177318 Nicotinamide adenine dinucleotide + 0.000432883 Nicotinamide adenine dinucleotide phosphate + 0.179414 L-Phenylalanine + 0.214074 L-Proline + 0.000215957 Pyridoxal 5'-phosphate + 0.000215957 Riboflavin + 0.208977 L-Serine + 0.004201 Sulfate + 0.000215957 5,6,7,8-Tetrahydrofolate + 0.000215957 Thiamine diphosphate + 0.245675 L-Threonine + 0.0550478 L-Tryptophan + 0.133541 L-Tyrosine + 0.0968419 Undecaprenyl-diphospho-N-acetylmuramoyl-(N-acetylglucosamine)-L-ala-D-glu-meso-2,6-diaminopimeloyl-D-ala-D-ala + 0.139553 UTP + 0.409798 L-Valine + 0.000330231 Zinc => 52.2462 ADP + 52.2462 H+ + 52.242 Phosphate + 0.749462 Diphosphate